Organism: Ziziphus jujuba
Source: PlantRegMap
Method: promoter motif matches that lie in conserved elements or pass the FunTFBS conservation filter

Targets with a functional binding site (FunTFBS) (28):
LOC107421692, LOC107413010, LOC107423880, TRNAR-ACG, LOC107422692, LOC107403527, LOC107432397, LOC107430577, LOC107403748, LOC107406230, LOC107435059, LOC107423822, LOC107411430, LOC107433402, LOC107413172, LOC107414132, LOC107418089, LOC107417454, LOC107432241, LOC107418953, TRNAR-CCG, LOC107403762, LOC107412329, LOC107433407, LOC107427959,
TRNAC-ACA, LOC107403732, LOC107410316

Targets with a motif in a conserved element (166):
LOC107411998 LOC107422890 LOC107422676 LOC107422467 LOC107412028 LOC107412734 LOC107421873 LOC107429078 LOC107427697 LOC107411194 LOC107405331 LOC107434342 LOC107426308 LOC107404411 LOC107417353 LOC107422618 LOC107405089 LOC107407497 LOC107412117 LOC107432352 LOC107430873 LOC107415305 LOC107406594 LOC107425485 LOC107421344
LOC107404207 LOC107414932 LOC107420965 LOC107418909 LOC107417745 LOC107423039 LOC107419925 LOC107422675 LOC107419529 LOC107420769 LOC107420026 LOC107420315 LOC107431445 LOC107413893 LOC107422253 LOC107429382 LOC107435322 LOC107435052 LOC107413938 LOC107414078 LOC107415044 LOC107429619 LOC107404753 LOC107427538 LOC107433186
LOC107424202 LOC107428074 LOC107423442 LOC107406712 LOC107427071 LOC107410469 LOC107431159 LOC107424877 LOC107422873 LOC107425834 LOC107415744 LOC107410641 LOC107428082 LOC107412013 LOC107415966 LOC107428099 LOC107420014 LOC107427300 LOC107412766 LOC107419329 TRNAW-CCA LOC107406817 LOC107428270 LOC107414081 LOC107415992
LOC107409781 LOC107423135 LOC107423971 LOC107416111 LOC107423720 LOC107427716 LOC107428025 LOC107434043 LOC107415167 LOC107419581 LOC107430165 LOC107414914 LOC107411799 LOC107435426 LOC107424944 LOC107416727 LOC107427626 LOC107420228 LOC107408857 LOC107433957 LOC107422416 LOC107432157 LOC107429502 LOC107410537 LOC107430150
LOC107431049 LOC107423134 LOC107428341 LOC107410800 LOC107414729 LOC107423602 LOC107430751 TRNAQ-UUG LOC107435582 LOC107428631 LOC107432327 LOC107420262 TRNAF-GAA LOC107417774 LOC107417403 LOC107416870 LOC107403355 LOC107427029 LOC107411831 LOC107412590 LOC107423166 LOC107412917 LOC107415549 LOC107415192 LOC107430010
LOC107419802 LOC107411074 LOC107423995 LOC107420247 LOC107417963 LOC107417243 LOC107411351 LOC107414072 LOC107426491 LOC107432380 LOC107414904 LOC107429420 LOC107416427 LOC107425121 TRNAN-GUU LOC107425674 LOC107423188 LOC107415952 LOC107416123 LOC107404098 LOC107422100 LOC107429335 LOC107433849 LOC107424896 LOC107403418
LOC107424209 LOC107406722 LOC107428085 LOC107431225 LOC107424326 LOC107430917 LOC107429621 LOC107431490 LOC107405188 LOC107431568 LOC107410538 LOC107430166 LOC107422786 LOC107411252 LOC107431559 LOC107413040

Regulon: LOC107413065 targets
Product: floral homeotic protein AGAMOUS
